Pyridoxine 5'-phosphate biosynthesis in Sulfuritortus calidifontis

Class: Cofactor biosynthesis. Proteins placed by automatic annotation (unreviewed entries).

Sub-pathway: pyridoxine 5'-phosphate from D-erythrose 4-phosphate
Step 3 of 5: phosphoserine transaminase (EC 2.6.1.52). Genes: serC (EDC61_11334, A0A4R3JVT6)
  4-(phosphooxy)-L-threonine + 2-oxoglutarate = (R)-3-hydroxy-2-oxo-4-phosphooxybutanoate + L-glutamate [RHEA:16573]
  O-phospho-L-serine + 2-oxoglutarate = 3-phosphooxypyruvate + L-glutamate [RHEA:14329]
Step 4 of 5: 4-hydroxythreonine-4-phosphate dehydrogenase (EC 1.1.1.262). Genes: pdxA (EDC61_10428, A0A4R3JWD4)
  4-(phosphooxy)-L-threonine + NAD(+) = 3-amino-2-oxopropyl phosphate + CO2 + NADH [RHEA:32275]
Step 5 of 5: pyridoxine 5'-phosphate synthase (EC 2.6.99.2). Genes: pdxJ (EDC61_11641, A0A4R3JT38)
  3-amino-2-oxopropyl phosphate + 1-deoxy-D-xylulose 5-phosphate = pyridoxine 5'-phosphate + phosphate + 2 H2O + H(+) [RHEA:15265]
